Organism: Arabidopsis thaliana
Source: MapMan bin assignment (PLAZA 5.0)

Genes assigned to this bin (6):
AT3G59340, AT3G59310, AT3G59320, AT3G59330, AT3G07080, AT4G32140

MapMan bin: Solute transport > carrier-mediated transport > DMT superfamily > solute transporter (TPPT)
Identifier: 24.2.1.7
Parent bin: Solute transport > carrier-mediated transport > DMT superfamily
